# DNA damage response > homologous recombination repair (HR) > Smc5-Smc6 complex > NSE1-NSE3-NSE4 subcomplex > Kleisin-like bridging component NSE4

Organism: Lactuca sativa
Source: MapMan bin assignment (PLAZA 5.0)

Genes assigned to this bin (4):
Lsat_1_v5_gn_7_113780, Lsat_1_v5_gn_2_101200, Lsat_1_v5_gn_5_163100, Lsat_1_v5_gn_2_101160

Identifier: 14.3.6.2.1
Parent bin: DNA damage response > homologous recombination repair (HR) > Smc5-Smc6 complex > NSE1-NSE3-NSE4 subcomplex
